A KEGG organism pathway
Organism: Candidatus Nitrotoga arctica (Prokaryotes > Bacteria > Betaproteobacteria > Nitrotoga)
Derived from the reference map by orthology, which does not show that the pathway is active here.

Reaction sequence 1
Step 1: D-Glucose 1-phosphate => dTDP-glucose. dTTP + D-Glucose 1-phosphate <=> Diphosphate + dTDP-glucose (R02328, EC 2.7.7.24). Catalysed by glucose-1-phosphate thymidylyltransferase: rfbA (NTG6680_2783).
Step 2: dTDP-glucose => dTDP-4-oxo-6-deoxy-D-glucose. dTDP-glucose <=> dTDP-4-oxo-6-deoxy-D-glucose + H2O (R06513, EC 4.2.1.46). Catalysed by dTDP-glucose 4,6-dehydratase: rfbB (NTG6680_2782).
Step 3: dTDP-4-oxo-6-deoxy-D-glucose <=> dTDP-4-dehydro-beta-L-rhamnose (R06514, EC 5.1.3.13). Catalysed by dTDP-4-dehydrorhamnose 3,5-epimerase: rfbC (NTG6680_2784).
Step 4: dTDP-4-dehydro-beta-L-rhamnose => dTDP-L-rhamnose. dTDP-L-rhamnose + NADP+ <=> dTDP-4-dehydro-beta-L-rhamnose + NADPH + H+ (R02777, EC 1.1.1.133). Catalysed by dTDP-4-dehydrorhamnose reductase: rfbD (NTG6680_2756).

Reaction sequence 2
Step 1: UDP-N-acetyl-alpha-D-glucosamine => UDP-N-acetyl-2-amino-2-deoxy-D-glucuronate. UDP-N-acetyl-alpha-D-glucosamine + 2 NAD+ + H2O <=> UDP-N-acetyl-2-amino-2-deoxy-D-glucuronate + 2 NADH + 2 H+ (R00421, EC 1.1.1.136). Catalysed by UDP-N-acetyl-D-glucosamine/UDP-N-acetyl-D-galactosamine dehydrogenase: capL (NTG6680_2220).
Step 2: UDP-N-acetyl-2-amino-2-deoxy-D-glucuronate <=> UDP-N-acetyl-D-galactosaminuronic acid (R08706, EC 5.1.3.45). Catalysed by UDP-N-acetylglucosamine/UDP-N-acetyl-alpha-D-glucosaminouronate 4-epimerase: vipB (NTG6680_2254).
Step 3: From the substrate of step 1: UDP-N-acetyl-alpha-D-glucosamine <=> UDP-N-acetyl-D-galactosamine (R00418, EC 5.1.3.7). Catalysed by UDP-N-acetylglucosamine/UDP-N-acetyl-alpha-D-glucosaminouronate 4-epimerase: vipB.
Step 4: UDP-N-acetyl-D-galactosamine => UDP-N-acetyl-D-galactosaminuronic acid. UDP-N-acetyl-D-galactosamine + 2 NAD+ + H2O <=> UDP-N-acetyl-D-galactosaminuronic acid + 2 NADH + 2 H+ (R06894, EC 1.1.1.-). Catalysed by UDP-N-acetyl-D-glucosamine/UDP-N-acetyl-D-galactosamine dehydrogenase: capL.

Reaction sequence 3
Step 1: GDP-mannose => GDP-4-dehydro-6-deoxy-D-mannose. GDP-mannose <=> GDP-4-dehydro-6-deoxy-D-mannose + H2O (R00888, EC 4.2.1.47). Catalysed by GDPmannose 4,6-dehydratase: gmd (NTG6680_2304), gmd (NTG6680_2773).
Step 2: GDP-4-dehydro-6-deoxy-D-mannose => GDP-L-fucose. GDP-L-fucose + NADP+ <=> GDP-4-dehydro-6-deoxy-D-mannose + NADPH + H+ (R05692, EC 1.1.1.271). Catalysed by GDP-L-fucose synthase: fcl (NTG6680_2305).

Reaction sequence 4 (genes listed for only part of it)
Step 1: UDP-N-acetyl-alpha-D-glucosamine => UDP-2-acetamido-4-dehydro-2,6-dideoxyglucose. Reaction R10266. No gene is listed for this step.
Step 2: UDP-2-acetamido-4-dehydro-2,6-dideoxyglucose => UDP-2-acetamido-2,6-dideoxy-alpha-D-glucose. UDP-2-acetamido-4-dehydro-2,6-dideoxyglucose + NADPH + H+ <=> UDP-2-acetamido-2,6-dideoxy-alpha-D-glucose + NADP+ (R12556, EC 1.1.1.426). Catalysed by UDP-N-acetyl-alpha-D-quinovosamine dehydrogenase: galE (NTG6680_2769). Alternatively: UDP-2-acetamido-4-dehydro-2,6-dideoxyglucose + NADH + H+ <=> UDP-2-acetamido-2,6-dideoxy-alpha-D-glucose + NAD+ (R12760, EC 1.1.1.426). Catalysed by UDP-N-acetyl-alpha-D-quinovosamine dehydrogenase: galE.

Further reactions
- UDP-glucose => UDP-glucuronate. UDP-glucose + H2O + 2 NAD+ <=> UDP-glucuronate + 2 NADH + 2 H+ (R00286, EC 1.1.1.22). Catalysed by UDPglucose 6-dehydrogenase: udg (NTG6680_2779).
- CDP-4-dehydro-6-deoxy-D-glucose => CDP-4-dehydro-3,6-dideoxy-D-glucose. CDP-4-dehydro-3,6-dideoxy-D-glucose + NAD+ + H2O <=> CDP-4-dehydro-6-deoxy-D-glucose + NADH + H+ (R03391, EC 1.17.1.1). Catalysed by CDP-4-dehydro-6-deoxyglucose reductase, E3: ascD (NTG6680_0130).
- CDP-4-dehydro-6-deoxy-D-glucose => CDP-4-dehydro-3,6-dideoxy-D-glucose. CDP-4-dehydro-3,6-dideoxy-D-glucose + NADP+ + H2O <=> CDP-4-dehydro-6-deoxy-D-glucose + NADPH + H+ (R03392, EC 1.17.1.1). Catalysed by CDP-4-dehydro-6-deoxyglucose reductase, E3: ascD.
- UDP-N-acetyl-alpha-D-glucosamine <=> UDP-N-acetyl-D-mannosamine (R00420, EC 5.1.3.14). Catalysed by UDP-N-acetylglucosamine 2-epimerase (non-hydrolysing): wecB (NTG6680_2277).
- D-Mannose 1-phosphate <=> GDP-mannose. GTP + D-Mannose 1-phosphate <=> Diphosphate + GDP-mannose (R00885, EC 2.7.7.13). Catalysed by mannose-1-phosphate guanylyltransferase / mannose-6-phosphate isomerase: cpsB (NTG6680_2780).
- D-Glucose 1-phosphate <=> UDP-glucose. UTP + D-Glucose 1-phosphate <=> Diphosphate + UDP-glucose (R00289, EC 2.7.7.9). Catalysed by UTP--glucose-1-phosphate uridylyltransferase: galU (NTG6680_1589).
- N-Acetyl-alpha-D-glucosamine 1-phosphate => UDP-N-acetyl-alpha-D-glucosamine. UTP + N-Acetyl-alpha-D-glucosamine 1-phosphate <=> Diphosphate + UDP-N-acetyl-alpha-D-glucosamine (R00416, EC 2.7.7.23). Catalysed by bifunctional UDP-N-acetylglucosamine pyrophosphorylase / glucosamine-1-phosphate N-acetyltransferase: glmU (NTG6680_3176).

Other genes on the map
- galE (NTG6680_0453): UDP-glucose 4-epimerase [K01784; EC 5.1.3.2]

Compounds on the reference map, across all species
UDP-glucose; UDP-N-acetyl-alpha-D-glucosamine; UDP-alpha-D-galactose; D-Fructose 6-phosphate; GDP-mannose; D-Glucose 1-phosphate; CMP-N-acetylneuraminate; UDP-glucuronate; UDP-N-acetyl-D-galactosamine; N-Acetylneuraminate; D-Mannose 6-phosphate; GDP-L-fucose; CDP-glucose; UDP-D-galacturonate; D-Mannose 1-phosphate; N-Acetyl-D-mannosamine; dTDP-4-dehydro-beta-L-rhamnose; dTDP-glucose; UDP-N-acetyl-D-mannosamine; CDP-4-dehydro-6-deoxy-D-glucose; GDP-4-dehydro-6-deoxy-D-mannose; CDP-abequose; UDP-L-iduronate; GDP-6-deoxy-D-talose; GDP-6-deoxy-D-mannose; dTDP-6-deoxy-beta-L-talose; dTDP-L-rhamnose; CDP-3,6-dideoxy-D-glucose; CDP-3,6-dideoxy-D-mannose; UDP-alpha-D-galactofuranose; dTDP-4-amino-4,6-dideoxy-D-glucose; CDP-4-dehydro-3,6-dideoxy-D-glucose; dTDP-4-amino-4,6-dideoxy-D-galactose; N-Acetyl-alpha-D-glucosamine 1-phosphate; UDP-N-acetyl-2-amino-2-deoxy-D-glucuronate; UDP-2-acetamido-4-dehydro-2,6-dideoxyglucose; UDP-2-acetamido-4-amino-2,4,6-trideoxy-alpha-D-glucose; dTDP-4-acetamido-4,6-dideoxy-D-glucose; UDP-N-acetyl-D-mannosaminouronate; dTDP-D-fucose; dTDP-4-oxo-6-deoxy-D-glucose; dTDP-3-oxo-6-deoxy-D-glucose; dTDP-3-amino-3,6-dideoxy-D-glucose; UDP-N-acetyl-D-galactosaminuronic acid; CDP-4-dehydro-3,6-dideoxy-D-glucose epimer; CDP-ascarylose; UDP-2,3-diacetamido-2,3-dideoxy-alpha-D-glucuronate; UDP-2,3-diacetamido-2,3-dideoxy-alpha-D-mannuronate; UDP-2-acetamido-2,6-dideoxy-beta-L-arabino-hexos-4-ulose; dTDP-3-amino-3,6-dideoxy-alpha-D-galactopyranose; dTDP-3-dehydro-6-deoxy-alpha-D-galactopyranose; UDP-4-amino-4,6-dideoxy-N-acetyl-beta-L-altrosamine; UDP-2,4-bis(acetamido)-2,4,6-trideoxy-beta-L-altropyranose; 2,4-Bis(acetamido)-2,4,6-trideoxy-beta-L-altropyranose; Pseudaminic acid; CMP-pseudaminic acid; dTDP-3-acetamido-3,6-dideoxy-alpha-D-galactopyranose; UDP-2-acetamido-3-amino-2,3-dideoxy-alpha-D-glucuronate; UDP-2-acetamido-2-deoxy-alpha-D-ribo-hex-3-uluronate; dTDP-4-acetamido-4,6-dideoxy-alpha-D-galactose; GDP-4-dehydro-3,6-dideoxy-alpha-D-mannose; GDP-beta-L-colitose; GDP-4-amino-4,6-dideoxy-alpha-D-mannose; GDP-4-acetamido-4,6-dideoxy-alpha-D-mannose; dTDP-alpha-D-fucofuranose; UDP-2-acetamido-2,6-dideoxy-beta-L-talose; UDP-2-acetamido-2,6-dideoxy-beta-L-lyxo-4-hexulose; UDP-N-acetyl-beta-L-fucosamine; UDP-2-acetamido-2-deoxy-alpha-D-galacturonamide; UDP-2,3-dideoxy-2-acetamido-3-acetamidino-alpha-D-mannuronic acid; UDP-2-acetamido-4-(D-alanylamino)-2,4,6-trideoxy-alpha-D-glucopyranose; UDP-2-acetamido-4-(D-alanylamino)-2,4,6-trideoxy-alpha-D-mannopyranose; 2-Acetamido-4-(D-alanylamino)-2,4,6-trideoxy-D-mannopyranose; 5-N-Acetyl-7-N-(D-alanyl)-legionaminic acid; CMP-5-N-acetyl-7-N-(D-alanyl)-legionaminic acid; UDP-2,4-diacetamido-2,4,6-trideoxy-beta-L-idose; UDP-2,4-diacetamido-2,4,6-trideoxy-beta-L-gulose; 2,4-Diacetamido-2,4,6-trideoxy-beta-L-gulose; 5,7-Diacetamido-3,5,7,9-tetradeoxy-L-glycero-D-galacto-non-2-ulosonic acid; CMP-5,7-diacetamido-3,5,7,9-tetradeoxy-L-glycero-D-galacto-non-2-ulosonic acid; dTDP-3-acetamido-3,6-dideoxy-alpha-D-glucose; UDP-2-acetamido-2,6-dideoxy-beta-L-mannose; UDP-2-acetamido-2,6-dideoxy-beta-L-glucose; UDP-2-acetamido-2,6-dideoxy-alpha-D-galactose; UDP-2-acetamido-2,6-dideoxy-alpha-D-glucose; UDP-2,6-dideoxy-2-acetamidino-beta-L-galactose; UDP-4-amino-4,6-dideoxy-N-acetyl-beta-L-idosamine; GDP-N-formyl-alpha-D-perosamine; UDP-2-acetamido-4-amino-2,4,6-trideoxy-D-galactose; UDP-2-acetamido-2-deoxy-L-altruronic acid

The pathway described above: O-Antigen nucleotide sugar biosynthesis - Candidatus Nitrotoga arctica
KEGG pathway narc00541
Class: Metabolism > Glycan biosynthesis and metabolism

The O-antigen is a repetitive glycan polymer with a repeat unit of two to six sugar residues, and comprises the outermost and immunogenic domain of the lipopolysaccharide (map00540). Most of the sugar residues are derived from nucleotide sugars and the genes for their biosynthesis seem to be well conserved among Gram-negative bacterial species. They include UDP-sugars synthesized from Glc-1P via UDP-Glc or from GlcNAc-1P via UDP-GlcNAc, GDP-sugars synthesized from Fru-6P via GDP-Man, and dTDP-sugars and CDP-sugars synthesized from Glc-1P via dTDP-Glc and CDP-Glc, respectively. CMP-sugars are also synthesized from UDP-GlcNAc. The O-antigen nucleotide sugar biosynthesis genes often form gene clusters with glycosyltransferase genes and other processing genes such as for translocation and polymerization.

Modules complete in this genome
- CMP-KDO biosynthesis, ribulose-5P => CMP-KDO (M00063)
- dTDP-L-Rha biosynthesis, Glc-1P => dTDP-L-Rha (M00793)
- GDP-L-Fuc biosynthesis, GDP-Man => GDP-L-Fuc (M01016)
- UDP-GalNAcA biosynthesis, UDP-GlcNAc => UDP-GalNAcA (M01036)

Related pathways
- Amino sugar and nucleotide sugar metabolism
